Fructose and mannose metabolism - Amycolatopsis mediterranei S699
KEGG pathway amm00051
Organism: Amycolatopsis mediterranei S699 (Prokaryotes > Bacteria > Actinomycetota > Amycolatopsis)
Genes are placed on KEGG's reference pathway by orthology. The organism may not use every step.
Class: Metabolism > Carbohydrate metabolism

## GDP-Man biosynthesis, Fru-6P => GDP-Man (module M01000, complete in this genome)
Step 1: D-Fructose 6-phosphate <=> D-Mannose 6-phosphate. D-Mannose 6-phosphate <=> D-Fructose 6-phosphate (R00772, EC 5.3.1.8). Catalysed by mannose-6-phosphate isomerase: manA (AMES_1584), manA (AMES_7893).
Step 2: D-Mannose 6-phosphate <=> D-Mannose 1-phosphate (R01818, EC 5.4.2.8). Catalysed by phosphomannomutase: AMES_0903, manB (AMES_7896).
Step 3: D-Mannose 1-phosphate => GDP-mannose. GTP + D-Mannose 1-phosphate <=> Diphosphate + GDP-mannose (R00885, EC 2.7.7.13). Catalysed by mannose-1-phosphate guanylyltransferase: AMES_1012.

## Further reactions
* GDP-mannose => GDP-4-dehydro-6-deoxy-D-mannose. GDP-mannose <=> GDP-4-dehydro-6-deoxy-D-mannose + H2O (R00888, EC 4.2.1.47). Catalysed by GDPmannose 4,6-dehydratase: gmd (AMES_0112).
* D-Fructose => D-Fructose 6-phosphate. ATP + D-Fructose <=> ADP + D-Fructose 6-phosphate (R00760, EC 2.7.1.4). Catalysed by fructokinase: scrK (AMES_8298).
* D-Fructose 6-phosphate => D-Fructose 1,6-bisphosphate. ATP + D-Fructose 6-phosphate <=> ADP + D-Fructose 1,6-bisphosphate (R00756, EC 2.7.1.11). Catalysed by ATP-dependent phosphofructokinase / diphosphate-dependent phosphofructokinase: pfk (AMES_2433).
* D-Fructose 1,6-bisphosphate => D-Fructose 6-phosphate. D-Fructose 1,6-bisphosphate + H2O <=> D-Fructose 6-phosphate + Orthophosphate (R00762, EC 3.1.3.11). Catalysed by fructose-1,6-bisphosphatase II: glpX (AMES_7938).
* D-Fructose 6-phosphate <=> D-Fructose 1,6-bisphosphate. Diphosphate + D-Fructose 6-phosphate <=> Orthophosphate + D-Fructose 1,6-bisphosphate (R00764, EC 2.7.1.90). Catalysed by ATP-dependent phosphofructokinase / diphosphate-dependent phosphofructokinase: pfk.
* D-Fructose 1,6-bisphosphate <=> D-Glyceraldehyde 3-phosphate. D-Fructose 1,6-bisphosphate <=> Glycerone phosphate + D-Glyceraldehyde 3-phosphate (R01068, EC 4.1.2.13). Catalysed by fructose-bisphosphate aldolase, class II: fbaA (AMES_3877), fbaA (AMES_8973).
* D-Glyceraldehyde 3-phosphate <=> Glycerone phosphate (R01015, EC 5.3.1.1). Catalysed by triosephosphate isomerase (TIM): tpiA (AMES_2772).
* D-Fructose 1-phosphate <=> Glycerone phosphate + D-Glyceraldehyde (R02568, EC 4.1.2.13). Catalysed by fructose-bisphosphate aldolase, class II: fbaA.
* D-Fructose 1-phosphate => D-Fructose 1,6-bisphosphate. ATP + D-Fructose 1-phosphate <=> ADP + D-Fructose 1,6-bisphosphate (R13203, EC 2.7.1.56). Catalysed by 1-phosphofructokinase: fruK (AMES_4446), fruK (AMES_7699).
* D-Fructose => D-Fructose 1-phosphate. Protein N(pi)-phospho-L-histidine + D-Fructose <=> Protein histidine + D-Fructose 1-phosphate (R03232, EC 2.7.1.202). Catalysed by fructose PTS system EIIA component: fruB (AMES_4445); fructose PTS system EIIBC or EIIC component: fruA (AMES_4444).
* D-Mannose => D-Mannose 6-phosphate. Protein N(pi)-phospho-L-histidine + D-Mannose <=> Protein histidine + D-Mannose 6-phosphate (R02630, EC 2.7.1.191). Catalysed by mannose PTS system EIIA component: manX (AMES_1362).
* GDP-mannose => GDP-D-mannuronate. GDP-mannose + H2O + 2 NAD+ <=> GDP-D-mannuronate + 2 NADH + 2 H+ (R00880, EC 1.1.1.132). Catalysed by GDP-mannose 6-dehydrogenase: algD (AMES_0545).
* 1,4-beta-D-Mannan => D-Mannose. 1,4-beta-D-Mannan + (n-1) H2O <=> n D-Mannose (R01332, EC 3.2.1.78). Catalysed by mannan endo-1,4-beta-mannosidase: AMES_7302.
* L-Rhamnose <=> L-Rhamnulose (R02437, EC 5.3.1.14). Catalysed by L-rhamnose isomerase / sugar isomerase: rhaA (AMES_4489).
* L-Rhamnulose => L-Rhamnulose 1-phosphate. ATP + L-Rhamnulose <=> ADP + L-Rhamnulose 1-phosphate (R03014, EC 2.7.1.5). Catalysed by rhamnulokinase: rhaB (AMES_4492).
* D-Sorbitol <=> D-Fructose. D-Sorbitol + NAD+ <=> D-Fructose + NADH + H+ (R00875, EC 1.1.1.14). Catalysed by L-iditol 2-dehydrogenase: gutB (AMES_7122).
* alpha-D-Glucose <=> D-Fructose (R00878, EC 5.3.1.5). Catalysed by xylose isomerase: xylA (AMES_6674).
* D-Sorbitol => alpha-D-Glucose. D-Sorbitol + Oxygen <=> alpha-D-Glucose + Hydrogen peroxide (R11620, EC 1.1.3.41). Catalysed by alditol oxidase: AMES_4372.
* L-Fuculose 1-phosphate => (S)-Lactaldehyde + Glycerone phosphate. L-Fuculose 1-phosphate <=> Glycerone phosphate + (S)-Lactaldehyde (R02262, EC 4.1.2.17). Catalysed by L-fuculose-phosphate aldolase: fucA (AMES_3444), fucA (AMES_8560).
* D-Allose 6-phosphate <=> D-Allulose 6-phosphate (R09030, EC 5.3.1.6). Catalysed by ribose 5-phosphate isomerase B: rpiB (AMES_6709).
* L-Fucose => L-Fucono-1,5-lactone. L-Fucose + NAD+ <=> L-Fucono-1,5-lactone + NADH + H+ (R08926, EC 1.1.1.122). Catalysed by D-threo-aldose 1-dehydrogenase: AMES_3058, AMES_1827.
* L-Fucono-1,5-lactone => L-Fuconate. L-Fucono-1,5-lactone + H2O <=> L-Fuconate (R10689, EC 3.1.1.120). Catalysed by L-fucono-1,5-lactonase: AMES_3051, AMES_1828.
* L-Fuconate => 2-Dehydro-3-deoxy-L-fuconate. L-Fuconate <=> 2-Dehydro-3-deoxy-L-fuconate + H2O (R03688, EC 4.2.1.68). Catalysed by L-fuconate dehydratase: AMES_1821, AMES_3053.

## Modules complete in this genome
* GDP-Man biosynthesis, Fru-6P => GDP-Man (M01000)
